Phenylpropanoid biosynthesis in Alteromonas sp. (strain SN2)
Subsystem of Path2Models BMID000000141450, a genome-scale metabolic model of Alteromonas sp. (strain SN2). It holds 5 reactions and 4 genes.
The model assigns no subsystems; reactions are grouped by the KEGG pathway of their KEGG reaction, so a group may be only a fragment of its pathway. Arrows are two-way because the pipeline did not curate directions.

1. Donor:hydrogen-peroxide oxidoreductase (MNXR15520_i), EC 1.11.1.21, 1.11.1.7
   4-hydroxycinnamyl alcohol <-> p-hydroxyphenyl lignin  (intracellular)
   Genes: katG [ambt_00425] or katG [ambt_00900]

2. Donor:hydrogen-peroxide oxidoreductase (MNXR15083_i), EC 1.11.1.21, 1.11.1.7
   coniferol <-> guaiacyl lignin  (intracellular)
   Genes: katG [ambt_00425] or katG [ambt_00900]

3. Donor:hydrogen-peroxide oxidoreductase (MNXR35951_i), EC 1.11.1.21, 1.11.1.7
   sinapyl alcohol <-> syringal lignin  (intracellular)
   Genes: katG [ambt_00425] or katG [ambt_00900]

4. beta-D-Glucosyl-2-coumarinate glucohydrolase (MNXR942_i), EC 3.2.1.21
   H2O + cis-beta-D-glucosyl-2-hydroxycinnamate <-> cis-2-coumarate + D-glucopyranose  (intracellular)
   Genes: AMBT_RS19645 [ambt_20025] or AMBT_RS19690 [ambt_20070] or AMBT_RS21620 [ambt_22090]

5. R04999 (MNXR15869_i)
   H2O + coumarin <-> H(+) + cis-2-coumarate  (intracellular)